Ubiquinone and other terpenoid-quinone biosynthesis - Streptomyces rochei
KEGG pathway srj00130
Organism: Streptomyces rochei (Prokaryotes > Bacteria > Actinomycetota > Streptomyces)
The steps and any description are KEGG's general ones. This genome's genes are matched to them by orthology.
Class: Metabolism > Metabolism of cofactors and vitamins

Ubiquinone (UQ), also called coenzyme Q, and plastoquinone (PQ) are electron carriers in oxidative phosphorylation and photosynthesis, respectively. The quinoid nucleus of ubiquinone is derived from the shikimate pathway; 4-hydroxybenzoate is directly formed from chorismate in bacteria, while it can be formed from either chorismate or tyrosine in yeast. The following biosynthesis of terpenoid moiety involves reactions of prenylation, decarboxylation, and three hydroxylations alternating with three methylations. The order of these reactions are somewhat different between bacteria and yeast. Phylloquinone (vitamin K1), menaquinone (vitamin K2), and tocopherol (vitamin E) are fat-soluble vitamins. Phylloquinone is a compound present in all photosynthetic plants serving as a cofactor for photosystem I-mediated electron transport. Menaquinone is an obligatory component of the electron-transfer pathway in bacteria.

## Menaquinone biosynthesis, futalosine pathway (module M00930, complete in this genome)
1) Chorismate => 3-[(1-Carboxyvinyl)oxy]benzoate. Chorismate <=> 3-[(1-Carboxyvinyl)oxy]benzoate + H2O (R10666, EC 4.2.1.151). Catalysed by chorismate dehydratase: SRO_3159.
2) 3-[(1-Carboxyvinyl)oxy]benzoate => 6-Amino-6-deoxyfutalosine. S-Adenosyl-L-methionine + 3-[(1-Carboxyvinyl)oxy]benzoate + H2O <=> 6-Amino-6-deoxyfutalosine + L-Methionine + HCO3- (R10667, EC 2.5.1.120). Catalysed by aminodeoxyfutalosine synthase: SRO_3180.
3) 6-Amino-6-deoxyfutalosine => Futalosine. 6-Amino-6-deoxyfutalosine + H2O <=> Futalosine + Ammonia (R10695, EC 3.5.4.40). Catalysed by aminodeoxyfutalosine deaminase: SRO_2175.
4) Futalosine => Dehypoxanthine futalosine. Futalosine + H2O <=> Dehypoxanthine futalosine + Hypoxanthine (R08587, EC 3.2.2.26). Catalysed by futalosine hydrolase: SRO_4101.
5) Dehypoxanthine futalosine => Cyclic dehypoxanthine futalosine. Dehypoxanthine futalosine + S-Adenosyl-L-methionine <=> Cyclic dehypoxanthine futalosine + 5'-Deoxyadenosine + L-Methionine (R08588, EC 1.21.98.1). Catalysed by cyclic dehypoxanthinyl futalosine synthase: SRO_3156.
6) Cyclic dehypoxanthine futalosine => 1,4-Dihydroxy-6-naphthoate. Cyclic dehypoxanthine futalosine <=> 1,4-Dihydroxy-6-naphthoate + Glycerone (R08589, EC 4.1.99.29). Catalysed by 5,8-dihydroxy-2-naphthoate synthase: SRO_4100.

## Further reactions
  4-Hydroxybenzoate + all-trans-Polyprenyl diphosphate => 4-Hydroxy-3-polyprenylbenzoate. all-trans-Polyprenyl diphosphate + 4-Hydroxybenzoate <=> 4-Hydroxy-3-polyprenylbenzoate + Diphosphate (R05000, EC 2.5.1.39). Catalysed by 4-hydroxybenzoate polyprenyltransferase: SRO_3183.
  2-Methoxy-6-all-trans-polyprenyl-1,4-benzoquinol => 5-Methoxy-2-methyl-3-(all-trans-polyprenyl)benzene-1,4-diol. S-Adenosyl-L-methionine + 2-Methoxy-6-all-trans-polyprenyl-1,4-benzoquinol <=> S-Adenosyl-L-homocysteine + 5-Methoxy-2-methyl-3-(all-trans-polyprenyl)benzene-1,4-diol (R09737, EC 2.1.1.201). Catalysed by demethylmenaquinone methyltransferase / 2-methoxy-6-polyprenyl-1,4-benzoquinol methylase: SRO_3154.
  1,4-Dihydroxy-2-naphthoate + all-trans-Polyprenyl diphosphate => Demethylmenaquinol. all-trans-Polyprenyl diphosphate + 1,4-Dihydroxy-2-naphthoate <=> Demethylmenaquinol + Diphosphate + CO2 (R10757, EC 2.5.1.74). Catalysed by 1,4-dihydroxy-2-naphthoate polyprenyltransferase: SRO_0830, SRO_0483.
  Demethylmenaquinol => Menaquinol. Demethylmenaquinol + S-Adenosyl-L-methionine <=> Menaquinol + S-Adenosyl-L-homocysteine (R09736, EC 2.1.1.163). Catalysed by demethylmenaquinone methyltransferase / 2-methoxy-6-polyprenyl-1,4-benzoquinol methylase: SRO_3154.
  4-Hydroxy-3-polyprenylbenzoate => 2-Polyprenylphenol. 2-Polyprenylphenol + CO2 <=> 4-Hydroxy-3-polyprenylbenzoate (R04985, EC 4.1.1.98). Catalysed by 4-hydroxy-3-polyprenylbenzoate decarboxylase: SRO_3184; flavin prenyltransferase: SRO_3182, SRO_0239.
  Phylloquinone => Phylloquinol. Phylloquinone + NADH + H+ <=> Phylloquinol + NAD+ (R03816, EC 1.6.5.2). Catalysed by NAD(P)H dehydrogenase (quinone): SRO_1644; NAD(P)H dehydrogenase (quinone): SRO_2242; NAD(P)H dehydrogenase (quinone): SRO_0122, SRO_3119, SRO_2158, SRO_7489.
  Menaquinone => Menaquinol. Menaquinone + H+ + NADH <=> Menaquinol + NAD+ (R02964, EC 1.6.5.2). Catalysed by NAD(P)H dehydrogenase (quinone): SRO_1644; NAD(P)H dehydrogenase (quinone): SRO_2242; NAD(P)H dehydrogenase (quinone): SRO_0122, SRO_3119, SRO_2158, SRO_7489.
  3-(4-Hydroxyphenyl)pyruvate => Homogentisate. 3-(4-Hydroxyphenyl)pyruvate + Oxygen <=> Homogentisate + CO2 (R02521, EC 1.13.11.27). Catalysed by 4-hydroxyphenylpyruvate dioxygenase: SRO_4555.
  2-Polyprenyl-6-methoxy-1,4-benzoquinone + S-Adenosyl-L-methionine <=> 2-Polyprenyl-3-methyl-6-methoxy-1,4-benzoquinone + S-Adenosyl-L-homocysteine (R08774). Catalysed by demethylmenaquinone methyltransferase / 2-methoxy-6-polyprenyl-1,4-benzoquinol methylase: SRO_3154.

## Compounds on the reference map, across all species
L-Tyrosine; 4-Hydroxybenzoate; p-Coumaroyl-CoA; Chorismate; Geranyl diphosphate; Geranylgeranyl diphosphate; Ubiquinol; trans-Cinnamate; Homogentisate; 4-Coumarate; Menaquinone; Isochorismate; 3-(4-Hydroxyphenyl)pyruvate; Phylloquinone; alpha-Tocopherol; gamma-Tocopherol; 2-Succinylbenzoate; 4-Hydroxybenzoyl-CoA; 2-Succinylbenzoyl-CoA; Phylloquinol; 1,4-Dihydroxy-2-naphthoate; (R)-3-(4-Hydroxyphenyl)lactate; 4-(beta-D-Glucosyloxy)benzoate; all-trans-Nonaprenyl diphosphate; Phytyl diphosphate; 2-Polyprenylphenol; (1R,6R)-6-Hydroxy-2-succinylcyclohexa-2,4-diene-1-carboxylate; Menaquinol; all-trans-Polyprenyl diphosphate; 4-Hydroxy-3-polyprenylbenzoate; Vitamin K1 epoxide; Spirodilactone; Geranylhydroquinone; 2-Phytyl-1,4-naphthoquinone; delta-Tocopherol; beta-Tocopherol; alpha-Tocotrienol; beta-Tocotrienol; gamma-Tocotrienol; delta-Tocotrienol; 1,4-Dihydroxy-2-naphthoyl-CoA; 2-Methyl-6-phytylquinol; 2,3-Dimethyl-5-phytylquinol; 2-Succinyl-5-enolpyruvyl-6-hydroxy-3-cyclohexene-1-carboxylate; Plastoquinol-9; Futalosine; Dehypoxanthine futalosine; Cyclic dehypoxanthine futalosine; 1,4-Dihydroxy-6-naphthoate; Shikonin; 2-Polyprenyl-6-hydroxyphenol; 2-Polyprenyl-6-methoxyphenol; 3,4-Dihydroxy-5-polyprenylbenzoate; 3-Methoxy-4-hydroxy-5-polyprenylbenzoate; 2-Methyl-6-solanyl-1,4-benzoquinol; Geranyl-hydroxybenzoate; 3''-Hydroxy-geranylhydroquinone; Deoxyshikonin; Dihydroechinofuran; Dihydroshikonofuran; Demethylmenaquinol; 2-Methoxy-6-all-trans-polyprenyl-1,4-benzoquinol; 5-Methoxy-2-methyl-3-(all-trans-polyprenyl)benzene-1,4-diol; 2,3-Epoxymenaquinone; 6-Geranylgeranyl-2-methylbenzene-1,4-diol; 6-Geranylgeranyl-2,3-dimethylbenzene-1,4-diol; 3-[(1-Carboxyvinyl)oxy]benzoate; 6-Amino-6-deoxyfutalosine; Demethylphylloquinol; 3-Demethylubiquinol; 2-Carboxy-1,4-naphthoquinone

## Modules complete in this genome
  Menaquinone biosynthesis, futalosine pathway (M00930)

## Related pathways
  Oxidative phosphorylation; Phenylalanine, tyrosine and tryptophan biosynthesis; Terpenoid backbone biosynthesis
